Styrene degradation - Colwellia psychrerythraea
KEGG pathway cps00643
Organism: Colwellia psychrerythraea (Prokaryotes > Bacteria > other Gammaproteobacteria > Colwellia)
Derived from the reference map by orthology, which does not show that the pathway is active here.
Class: Metabolism > Xenobiotics biodegradation and metabolism

Reactions
4-Maleylacetoacetate <=> 4-Fumarylacetoacetate (R03181, EC 5.2.1.2). Catalysed by maleylacetoacetate isomerase: maiA (CPS_3762).
4-Fumarylacetoacetate => Fumarate + Acetoacetate. Acetoacetate + Fumarate <=> 4-Fumarylacetoacetate + H2O (R01364, EC 3.7.1.2). Catalysed by fumarylacetoacetate (FAA) hydrolase: CPS_3763.
